One subsystem of Aeromonas_bestiarum_S6_bc6__testmultiplegenomes_RAST_fbamodel_SEED_model (TheMEMOLab/SalmonMicrobialGenomeAtlas_SMGA), a genome-scale metabolic model of Aeromonas bestiarum: 17 reactions and 19 genes.
The model file names no subsystems; reactions are grouped by the subsystem or pathway that their identifiers have in BiGG, VMH, KEGG or MetaCyc, so a group may be only a fragment of its pathway.

1. (2S,3S)-3-hydroxy-2-methylbutanoyl-CoA:NAD+ oxidoreductase, EC 1.1.1.178, 1.1.1.35
   NAD + 2-methyl-3-hydroxy-butyryl-CoA <=> NADH + H+ + 2-Methylacetoacetyl-CoA  (cytosol_0)
   Genes: Aeromonas_bestiarum_S6_bc6__testmultiplegenomes.RAST.CDS.3546 or Aeromonas_bestiarum_S6_bc6__testmultiplegenomes.RAST.CDS.1443

2. acetyl CoA propanoyl CoA 2 C acetyltransferase, EC 2.3.1.16, 2.3.1.9
   Acetyl-CoA + Propionyl-CoA <=> CoA + 2-Methylacetoacetyl-CoA  (cytosol_0)
   Genes: Aeromonas_bestiarum_S6_bc6__testmultiplegenomes.RAST.CDS.1341 or Aeromonas_bestiarum_S6_bc6__testmultiplegenomes.RAST.CDS.1444 or Aeromonas_bestiarum_S6_bc6__testmultiplegenomes.RAST.CDS.3547

3. 2 methylpropanoyl CoA enzyme N6 dihydrolipoyllysine S 2 methylpropanoyltransferase, EC 2.3.1.168
   Dihydrolipoamide + Isobutyryl-CoA <=> CoA + S-(2-Methylpropionyl)-dihydrolipoamide  (cytosol_0)
   Genes: Aeromonas_bestiarum_S6_bc6__testmultiplegenomes.RAST.CDS.552

4. rxn07431, EC 1.2.4.4
   Lipoamide + 2-Methyl-1-hydroxypropyl-TPP <=> TPP + S-(2-Methylpropionyl)-dihydrolipoamide  (cytosol_0)
   Genes: Aeromonas_bestiarum_S6_bc6__testmultiplegenomes.RAST.CDS.549 and Aeromonas_bestiarum_S6_bc6__testmultiplegenomes.RAST.CDS.551

5. rxn07434, EC 1.2.4.4
   TPP + H+ + 3MOP => CO2 + 2-Methyl-1-hydroxybutyl-TPP  (cytosol_0)
   Genes: Aeromonas_bestiarum_S6_bc6__testmultiplegenomes.RAST.CDS.551 and Aeromonas_bestiarum_S6_bc6__testmultiplegenomes.RAST.CDS.549

6. rxn07430, EC 1.2.4.4
   TPP + H+ + 3-Methyl-2-oxobutanoate => CO2 + 2-Methyl-1-hydroxypropyl-TPP  (cytosol_0)
   Genes: Aeromonas_bestiarum_S6_bc6__testmultiplegenomes.RAST.CDS.549 and Aeromonas_bestiarum_S6_bc6__testmultiplegenomes.RAST.CDS.551

7. rxn07432, EC 1.2.4.4
   TPP + H+ + 4MOP => CO2 + 3-Methyl-1-hydroxybutyl-TPP  (cytosol_0)
   Genes: Aeromonas_bestiarum_S6_bc6__testmultiplegenomes.RAST.CDS.551 and Aeromonas_bestiarum_S6_bc6__testmultiplegenomes.RAST.CDS.549

8. S 3 Hydroxy 3 methylglutaryl CoA hydro lyase trans 3 methylglutaconyl CoA forming, EC 4.2.1.18
   HMG-CoA <=> H2O + 3-Methylglutaconyl-CoA  (cytosol_0)
   Genes: Aeromonas_bestiarum_S6_bc6__testmultiplegenomes.RAST.CDS.1036

9. L-Isoleucine:2-oxoglutarate aminotransferase, EC 2.6.1.42
   2-Oxoglutarate + L-Isoleucine <=> L-Glutamate + 3MOP  (cytosol_0)
   Genes: Aeromonas_bestiarum_S6_bc6__testmultiplegenomes.RAST.CDS.3506

10. L-Valine:2-oxoglutarate aminotransferase, EC 2.6.1.42, 2.6.1.6
   2-Oxoglutarate + L-Valine <=> L-Glutamate + 3-Methyl-2-oxobutanoate  (cytosol_0)
   Genes: Aeromonas_bestiarum_S6_bc6__testmultiplegenomes.RAST.CDS.3506

11. L-Leucine:2-oxoglutarate aminotransferase, EC 2.6.1.42, 2.6.1.6, 2.6.1.67
   2-Oxoglutarate + L-Leucine <=> L-Glutamate + 4MOP  (cytosol_0)
   Genes: Aeromonas_bestiarum_S6_bc6__testmultiplegenomes.RAST.CDS.3506

12. (S)-3-Hydroxyisobutyryl-CoA hydro-lyase, EC 4.2.1.17
   H2O + Methacrylyl-CoA <=> (S)-3-Hydroxyisobutyryl-CoA  (cytosol_0)
   Genes: Aeromonas_bestiarum_S6_bc6__testmultiplegenomes.RAST.CDS.1443 or Aeromonas_bestiarum_S6_bc6__testmultiplegenomes.RAST.CDS.3546 or Aeromonas_bestiarum_S6_bc6__testmultiplegenomes.RAST.CDS.1025 or Aeromonas_bestiarum_S6_bc6__testmultiplegenomes.RAST.CDS.4330

13. (S)-3-Hydroxyisobutyryl-CoA hydrolase, EC 3.1.2.4
   H2O + (S)-3-Hydroxyisobutyryl-CoA => CoA + H+ + 3-Hydroxyisobutyrate  (cytosol_0)
   Genes: Aeromonas_bestiarum_S6_bc6__testmultiplegenomes.RAST.CDS.1042

14. (2S,3S)-3-Hydroxy-2-methylbutanoyl-CoA hydro-liase, EC 4.2.1.17
   2-methyl-3-hydroxy-butyryl-CoA <=> H2O + Tiglyl-CoA  (cytosol_0)
   Genes: Aeromonas_bestiarum_S6_bc6__testmultiplegenomes.RAST.CDS.1443 or Aeromonas_bestiarum_S6_bc6__testmultiplegenomes.RAST.CDS.3546 or Aeromonas_bestiarum_S6_bc6__testmultiplegenomes.RAST.CDS.1025 or Aeromonas_bestiarum_S6_bc6__testmultiplegenomes.RAST.CDS.4330

15. 3-Methylbutanoyl-CoA:(acceptor) 2,3-oxidoreductase, EC 1.3.8.4, 1.3.99.10, 1.3.99.3
   FADH2 + Dimethylacryloyl-CoA => FAD + H+ + Isovaleryl-CoA  (cytosol_0)
   Genes: Aeromonas_bestiarum_S6_bc6__testmultiplegenomes.RAST.CDS.1038

16. L-Alanine:3-oxopropanoate aminotransferase, EC 2.6.1.18
   L-Alanine + 3-Oxo-2-methylpropanoate <=> Pyruvate + L-3-Amino-isobutyrate  (cytosol_0)
   Genes: Aeromonas_bestiarum_S6_bc6__testmultiplegenomes.RAST.CDS.3471 or Aeromonas_bestiarum_S6_bc6__testmultiplegenomes.RAST.CDS.3470 or Aeromonas_bestiarum_S6_bc6__testmultiplegenomes.RAST.CDS.3808

17. 3-Methylcrotonoyl-CoA:carbon-dioxide ligase (ADP-forming), EC 6.4.1.4
   ATP + H2CO3 + Dimethylacryloyl-CoA => ADP + Phosphate + H+ + 3-Methylglutaconyl-CoA  (cytosol_0)
   Genes: Aeromonas_bestiarum_S6_bc6__testmultiplegenomes.RAST.CDS.1034 or Aeromonas_bestiarum_S6_bc6__testmultiplegenomes.RAST.CDS.1037

Genes: Aeromonas_bestiarum_S6_bc6__testmultiplegenomes.RAST.CDS.549, Aeromonas_bestiarum_S6_bc6__testmultiplegenomes.RAST.CDS.551, Aeromonas_bestiarum_S6_bc6__testmultiplegenomes.RAST.CDS.1042, Aeromonas_bestiarum_S6_bc6__testmultiplegenomes.RAST.CDS.3546, Aeromonas_bestiarum_S6_bc6__testmultiplegenomes.RAST.CDS.1443, Aeromonas_bestiarum_S6_bc6__testmultiplegenomes.RAST.CDS.552, Aeromonas_bestiarum_S6_bc6__testmultiplegenomes.RAST.CDS.1036, Aeromonas_bestiarum_S6_bc6__testmultiplegenomes.RAST.CDS.3506, Aeromonas_bestiarum_S6_bc6__testmultiplegenomes.RAST.CDS.1025, Aeromonas_bestiarum_S6_bc6__testmultiplegenomes.RAST.CDS.4330, Aeromonas_bestiarum_S6_bc6__testmultiplegenomes.RAST.CDS.1038, Aeromonas_bestiarum_S6_bc6__testmultiplegenomes.RAST.CDS.3471, Aeromonas_bestiarum_S6_bc6__testmultiplegenomes.RAST.CDS.3470, Aeromonas_bestiarum_S6_bc6__testmultiplegenomes.RAST.CDS.3808, Aeromonas_bestiarum_S6_bc6__testmultiplegenomes.RAST.CDS.1034, Aeromonas_bestiarum_S6_bc6__testmultiplegenomes.RAST.CDS.1037, Aeromonas_bestiarum_S6_bc6__testmultiplegenomes.RAST.CDS.1341, Aeromonas_bestiarum_S6_bc6__testmultiplegenomes.RAST.CDS.1444, Aeromonas_bestiarum_S6_bc6__testmultiplegenomes.RAST.CDS.3547

Subsystem: Valine, leucine and isoleucine degradation